MapMan bin: Protein biosynthesis > ribosome biogenesis > small ribosomal subunit (SSU) > SSU processome > pre-40S ribosomal subunit nuclear assembly > UtpC module > assembly factor (UTP22)
Species: Vanilla planifolia
Database: MapMan bin assignment (PLAZA 5.0)
Identifier: 17.1.3.2.1.4.1
Parent bin: Protein biosynthesis > ribosome biogenesis > small ribosomal subunit (SSU) > SSU processome > pre-40S ribosomal subunit nuclear assembly > UtpC module

Genes assigned to this bin (2):
- HPP92_009474
- HPP92_009475
